MapMan bin: Protein modification > glycosylation > N-linked glycosylation > dolichol-phosphate biosynthesis > cis-prenyltransferase (LEW1)
Species: Coffea canephora
Database: MapMan bin assignment (PLAZA 5.0)
Identifier: 18.1.1.1.3
Parent bin: Protein modification > glycosylation > N-linked glycosylation > dolichol-phosphate biosynthesis

Genes assigned to this bin (2):
- Cc02_g17750
- Cc02_g20810
